# Protein processing in endoplasmic reticulum - Xiphias gladius (swordfish)
KEGG pathway xgl04141
Organism: Xiphias gladius (swordfish) (Eukaryotes > Animals > Fishes > other Teleostei)
The steps and any description are KEGG's general ones. This genome's genes are matched to them by orthology.
Class: Genetic Information Processing > Folding, sorting and degradation

The endoplasmic reticulum (ER) is a subcellular organelle where proteins are folded with the help of lumenal chaperones. Newly synthesized peptides enter the ER via the sec61 pore and are glycosylated. Correctly folded proteins are packaged into transport vesicles that shuttle them to the Golgi complex. Misfolded proteins are retained within the ER lumen in complex with molecular chaperones. Proteins that are terminally misfolded bind to BiP and are directed toward degradation through the proteasome in a process called ER-associated degradation (ERAD). Accumulation of misfolded proteins in the ER causes ER stress and activates a signaling pathway called the unfolded protein response (UPR). In certain severe situations, however, the protective mechanisms activated by the UPR are not sufficient to restore normal ER function and cells die by apoptosis.

Interactions and regulation (reference wiring, genes placed by orthology)
- sec13/sec31b/sec31a binds sec23a group (sec23a, sec23b, sec24b, sec24c, sec24d, sec24a, si:dkey-13n15.2) and sar1aa/sar1ab/sar1b.
- preb activates sar1aa/sar1ab/sar1b.
- ero1a/ero1b activates p4hb group (p4hb, pdia4, pdia6, txndc5).
- bcap31 binds the complex of ssr1 group (ssr1, ssr2, ssr4, 120807203 [SSR1]) + sec61a1a group (sec61a1a, sec61b, sec61g, 120783189 [SEC61A]).
- 120793587 [SVIP] inhibits ubxn1 group (ubxn1, ubxn4, ubxn2a, ubxn6, nsfl1c) and nploc4.
- 120793587 [SVIP] binds vcp/zgc:136908.
- ubxn1 group binds vcp/zgc:136908.
- nploc4 binds vcp/zgc:136908 and ufd1l.
- eif2ak3 activates eif2s1b by phosphorylation.
- eif2ak3 activates nfe2l2a/nfe2.
- eif2s1b activates atf4a/atf4b.
- atf4a/atf4b activates ddit3.
- ddit3 inhibits bcl2b/120789915 [BCL2].
- nfe2l2a/nfe2 activates ddit3.
- wfs1b/wfs1a inhibits atf6/atf6b.
- atf6/atf6b activates ddit3.
- ern1/ern2 activates traf2a/traf2b/120806563 [TRAF2] and xbp1.
- traf2a/traf2b/120806563 [TRAF2] activates map3k5/si:ch211-1i11.3.
- map3k5/si:ch211-1i11.3 activates map2k7.
- map2k7 activates mapk9 group (mapk9, mapk8b, mapk8a, mapk10).
- xbp1 activates ddit3.
- bcl2b/120789915 [BCL2] inhibits 120788025 [BAX]/120788415 [BAX]/zgc:153993.
- 120788025 [BAX]/120788415 [BAX]/zgc:153993 activates capn1 group (capn1, capn2l, capn8, capn2b, 120795618 [CAPN1], 120795730 [CAPN1], 120796298 [CAPN1], 120799962 [CAPN1], 120802854 [CAPN1], 120796274 [CAPN2], 120796275 [CAPN2]).

Genes
- ost4 (120788728): dolichyl-diphosphooligosaccharide---protein glycosyltransferase subunit 4 [K00730]
- mogs (120800908): mannosyl-oligosaccharide glucosidase [K01228; EC 3.2.1.106]
- 120784214: mannosyl-oligosaccharide alpha-1,2-mannosidase [K01230; EC 3.2.1.113]
- man1a1 (120788989): mannosyl-oligosaccharide alpha-1,2-mannosidase [K01230; EC 3.2.1.113]
- man1a2 (120801374): mannosyl-oligosaccharide alpha-1,2-mannosidase [K01230; EC 3.2.1.113]
- 120795618: calpain-1 [K01367; EC 3.4.22.52]
- 120795730: calpain-1 [K01367; EC 3.4.22.52]
- 120796298: calpain-1 [K01367; EC 3.4.22.52]
- capn1 (120797166): calpain-1 catalytic subunit isoform X1 [K01367; EC 3.4.22.52]
- 120799962: calpain-1 [K01367; EC 3.4.22.52]
- 120802854: calpain-1 [K01367; EC 3.4.22.52]
- ngly1 (120785934): peptide-N4-(N-acetyl-beta-glucosaminyl)asparagine amidase [K01456; EC 3.5.1.52]
- 120788025: apoptosis regulator BAX [K02159]
- 120788415: apoptosis regulator BAX [K02159]
- zgc:153993 (120795111): apoptosis regulator BAX [K02159]
- 120789915: apoptosis regulator Bcl-2 [K02161]
- bcl2b (120799277): apoptosis regulator Bcl-2 [K02161]
- skp1 (120803142): S-phase kinase-associated protein 1 [K03094]
- traf2a (120805168): TNF receptor-associated factor 2 [K03173; EC 2.3.2.27]
- traf2b (120806199): TNF receptor-associated factor 2 [K03173; EC 2.3.2.27]
- 120806563: TNF receptor-associated factor 2 [K03173; EC 2.3.2.27]
- eif2s1b (120789439): eukaryotic translation initiation factor 2 subunit 1b [K03237]
- hsc70 (120783772): heat shock cognate 71 kDa protein [K03283]
- 120788238: heat shock 70 kDa protein 1 [K03283]
- hspa8b (120791621): LOW QUALITY PROTEIN: heat shock protein family A (Hsp70) member 8b [K03283]
- 120802580: heat shock cognate 70 kDa protein [K03283]
- 120803143: heat shock cognate 71 kDa protein-like [K03283]
- hspa1b (120803687): heat shock 70 kDa protein 1B [K03283]
- 120806896: LOW QUALITY PROTEIN: heat shock 70 kDa protein 1-like [K03283]
- 120789562: cullin 1 [K03347]
- 120796274: calpain-2 [K03853; EC 3.4.22.53]
- 120796275: calpain-2 [K03853; EC 3.4.22.53]
- capn2l (120800453): calpain 2, (m/II) large subunit, like isoform X1 [K03853; EC 3.4.22.53]
- capn8 (120800454): calpain-8 isoform X1 [K03853; EC 3.4.22.53]
- capn2b (120800455): calpain 2, (m/II) large subunit b [K03853; EC 3.4.22.53]
- rbx1 (120783375): E3 ubiquitin-protein ligase RBX1 [K03868; EC 2.3.2.32]
- hsp90ab1 (120788807): heat shock protein HSP 90-beta [K04079]
- hsp90aa1.2 (120789116): heat shock protein 90, alpha (cytosolic), class A member 1, tandem duplicate 2 [K04079]
- hsp90aa1.1 (120789117): heat shock protein HSP 90-alpha 1 [K04079]
- atf4a (120800522): cyclic AMP-dependent transcription factor ATF-4 isoform X1 [K04374]
- atf4b (120804743): activating transcription factor 4b [K04374]
- si:ch211-1i11.3 (120784389): mitogen-activated protein kinase kinase kinase 5 isoform X1 [K04426; EC 2.7.11.25]
- map3k5 (120789011): mitogen-activated protein kinase kinase kinase 5 [K04426; EC 2.7.11.25]
- map2k7 (120800202): dual specificity mitogen-activated protein kinase kinase 7 isoform X1 [K04431; EC 2.7.12.2]
- mapk9 (120785433): mitogen-activated protein kinase 9 [K04440; EC 2.7.11.24]
- mapk8b (120794394): mitogen-activated protein kinase 8 [K04440; EC 2.7.11.24]
- mapk8a (120796205): mitogen-activated protein kinase 8 isoform X1 [K04440; EC 2.7.11.24]
- mapk10 (120806753): mitogen-activated protein kinase 10 [K04440; EC 2.7.11.24]
- ddit3 (120807467): DNA damage-inducible transcript 3 protein [K04452]
- ubqln4 (120784696): ubiquilin-4 [K04523]
- 120786389: ubiquilin-4-like [K04523]
- 120804808: ubiquilin-1-like isoform X1 [K04523]
- ube2j2 (120807339): ubiquitin-conjugating enzyme E2 J2 [K04554; EC 2.3.2.23]
- ube2g2 (120801515): ubiquitin-conjugating enzyme E2 G2 [K04555; EC 2.3.2.23]
- prkn (120796450): parkin [K04556; EC 2.3.2.31]
- ssr4 (120803730): translocon-associated protein subunit delta [K04571]
- ganabb (120785243): mannosyl-oligosaccharide alpha-1,3-glucosidase [K05546; EC 3.2.1.207]
- nfe2l2a (120801812): nuclear factor erythroid 2-related factor 2 [K05638]
- nfe2 (120803566): nuclear factor erythroid 2-related factor 2 [K05638]
- 120785197: ubiquitin-conjugating enzyme E2 2-like [K06689; EC 2.3.2.23]
- ube2d2 (120785240): ubiquitin-conjugating enzyme E2 D2 [K06689; EC 2.3.2.23]
- ube2d1b (120794409): ubiquitin-conjugating enzyme E2 D1b isoform X1 [K06689; EC 2.3.2.23]
- 120795366: ubiquitin-conjugating enzyme E2 D2-like [K06689; EC 2.3.2.23]
- 120796793: ubiquitin-conjugating enzyme E2 D4-like [K06689; EC 2.3.2.23]
- ube2d4 (120805302): ubiquitin-conjugating enzyme E2 D4 isoform X1 [K06689; EC 2.3.2.23]
- 120783884: dolichyl-diphosphooligosaccharide--protein glycosyltransferase subunit STT3B-like [K07151; EC 2.4.99.18]
- 120785956: dolichyl-diphosphooligosaccharide--protein glycosyltransferase subunit STT3B [K07151; EC 2.4.99.18]
- sec61g (120789705): protein transport protein SEC61 subunit gamma and related proteins [K07342]
- mbtps2 (120790152): S2P endopeptidase [K07765; EC 3.4.24.85]
- sar1aa (120793974): GTP-binding protein SAR1 [K07953; EC 3.6.5.-]
- sar1ab (120796139): GTP-binding protein SAR1 [K07953; EC 3.6.5.-]
- sar1b (120802294): GTP-binding protein SAR1 [K07953; EC 3.6.5.-]
- canx (120785044): calnexin [K08054]
- pdia8 (120786621): protein disulfide isomerase family A, member 8 isoform X1 [K08056; EC 5.3.4.1]
- pdia3 (120792867): protein disulfide-isomerase A3 [K08056; EC 5.3.4.1]
- calr3a (120791148): calreticulin [K08057]
- calr (120791254): calreticulin [K08057]
- calr3b (120798698): calreticulin [K08057]
- prkcsh (120782922): protein kinase C substrate 80K-H [K08288]
- 120797173: protein kinase C substrate 80K-H [K08288]
- mbtps1 (120793456): membrane-bound transcription factor site-1 protease [K08653; EC 3.4.21.112]
- ern1 (120788023): serine/threonine-protein kinase/endoribonuclease IRE1 isoform X1 [K08852; EC 2.7.11.1, 3.1.26.-]
- ern2 (120800404): serine/threonine-protein kinase/endoribonuclease IRE1 isoform X1 [K08852; EC 2.7.11.1, 3.1.26.-]
- eif2ak3 (120795962): eukaryotic translation initiation factor 2-alpha kinase 3 [K08860; EC 2.7.11.1]
- xbp1 (120805826): X box-binding protein 1 [K09027]
- atf6b (120786065): cyclic AMP-dependent transcription factor ATF-6 beta [K09049]
- atf6 (120791083): cyclic AMP-dependent transcription factor ATF-6 alpha [K09054]
- sec61b (120784288): protein transport protein SEC61 subunit beta [K09481]
- hspa4l (120795006): heat shock protein 110kDa [K09485]
- hyou1 (120802473): hypoxia up-regulated 1 [K09486]
- hsp90b1 (120793059): endoplasmin [K09487]
- hspa5 (120806090): endoplasmic reticulum chaperone BiP [K09490; EC 5.6.1.10]
- dnaja1 (120800215): DnaJ homolog subfamily A member 1 [K09502]
- dnaja2a (120793142): DnaJ homolog subfamily A member 2 [K09503]
- dnaja2b (120793812): DnaJ homolog subfamily A member 2 [K09503]
- dnajb1b (120800443): DnaJ homolog subfamily B member 1 [K09507]
- dnajb1a (120806264): DnaJ homolog subfamily B member 1 [K09507]
- dnajb2 (120801622): DnaJ homolog subfamily B member 2 [K09508]
- dnajb11 (120801984): DnaJ homolog subfamily B member 11 [K09517]
- dnajb12b (120794047): DnaJ homolog subfamily B member 12 [K09518]
- dnajb12a (120796505): DnaJ homolog subfamily B member 12 [K09518]
- dnajc1 (120800304): DnaJ homolog subfamily C member 1 [K09521]
- dnajc3b (120797349): DnaJ homolog subfamily C member 3 [K09523]
- dnajc3a (120801172): DnaJ homolog subfamily C member 3 [K09523]
- dnajc5ga (120789049): DnaJ homolog subfamily C member 5 [K09525]
- dnajc5gb (120795071): DnaJ homolog subfamily C member 5 [K09525]
- 120800697: DnaJ homolog subfamily C member 5 [K09525]
- dnajc5ab (120803640): DnaJ homolog subfamily C member 5 [K09525]
- dnajc5aa (120803949): DnaJ homolog subfamily C member 5 [K09525]
- dnajc10 (120801935): DnaJ homolog subfamily C member 10 [K09530; EC 1.8.4.-]
- sec63 (120788802): translocation protein SEC63 [K09540]
- cryaa (120798226): crystallin, alpha A [K09541]
- 120802210: alpha-crystallin B chain-like [K09542]
- bag1 (120798666): BCL2-associated athanogene 1 [K09555]
- bag2 (120796471): BCL2-associated athanogene 2 [K09556]
- stub1 (120794772): STIP1 homology and U-box containing protein 1 [K09561; EC 2.3.2.27]
- 120805332: STIP1 homology and U-box containing protein 1 [K09561; EC 2.3.2.27]
- hspbp1 (120807572): hsp70-interacting protein [K09562]
- p4hb (120800279): protein disulfide-isomerase [K09580; EC 5.3.4.1]
- pdia4 (120789791): protein disulfide-isomerase A4 [K09582; EC 5.3.4.1]
- pdia6 (120788848): protein disulfide-isomerase A6 [K09584; EC 5.3.4.1]
- lman1 (120806836): lectin, mannose-binding 1 [K10080]
- lman2 (120785509): lectin, mannose-binding 2 [K10082]
- edem1 (120807110): ER degradation enhancer, mannosidase alpha-like 1 [K10084]
- edem2 (120804257): ER degradation enhancer, mannosidase alpha-like 2 [K10085]
- edem3 (120791231): ER degradation enhancer, mannosidase alpha-like 3 [K10086]
- si:ch211-282j22.3 (120806495): ER degradation enhancer, mannosidase alpha-like 3 [K10086]
- os9 (120783046): protein OS-9 [K10088]
- fbxo2 (120807057): F-box protein 2 [K10099]
- 120804529: F-box protein 6 [K10100]
- ube2g1a (120787357): ubiquitin-conjugating enzyme E2 G1 [K10575; EC 2.3.2.23]
- 120805654: ubiquitin-conjugating enzyme E2 G1 [K10575; EC 2.3.2.23]
- ube2g1b (120806088): ubiquitin-conjugating enzyme E2 G1 [K10575; EC 2.3.2.23]
- ube2j1 (120788743): ubiquitin-conjugating enzyme E2 J1 [K10578; EC 2.3.2.23]
- ube4b (120803861): ubiquitin conjugation factor E4 B [K10597; EC 2.3.2.27]
- syvn1 (120785635): E3 ubiquitin-protein ligase synoviolin [K10601; EC 2.3.2.27]
- amfra (120793226): E3 ubiquitin-protein ligase AMFR [K10636; EC 2.3.2.36]
- 120794329: E3 ubiquitin-protein ligase AMFR [K10636; EC 2.3.2.36]
- rnf185 (120806632): E3 ubiquitin-protein ligase RNF5/185 [K10666; EC 2.3.2.27]
- rad23ab (120790872): RAD23 homolog A, nucleotide excision repair protein b isoform X1 [K10839]
- rad23aa (120805636): RAD23 homolog A, nucleotide excision repair protein a [K10839]
- rad23b (120806805): UV excision repair protein RAD23 homolog B isoform X1 [K10839]
- ero1a (120792247): ERO1-like protein alpha [K10950; EC 1.8.4.-]
- 120783189: protein transport protein SEC61 subunit alpha [K10956]
- sec61a1a (120783221): protein transport protein SEC61 subunit alpha [K10956]
- ero1b (120799797): ERO1-like protein beta [K10976; EC 1.8.4.-]
- derl1 (120783894): Derlin-1 [K11519]
- uggt1 (120795379): UDP-glucose:glycoprotein glucosyltransferase [K11718; EC 2.4.1.-]
- uggt2 (120801171): UDP-glucose:glycoprotein glucosyltransferase [K11718; EC 2.4.1.-]
- atxn3 (120795114): ataxin-3 [K11863; EC 3.4.22.-]
- sec62 (120799133): translocation protein SEC62 [K12275]
- rpn1 (120783407): dolichyl-diphosphooligosaccharide---protein glycosyltransferase subunit 1 (ribophorin I) [K12666]
- rpn2 (120783451): dolichyl-diphosphooligosaccharide---protein glycosyltransferase subunit 2 (ribophorin II) [K12667]
- dad1 (120799025): dolichyl-diphosphooligosaccharide---protein glycosyltransferase subunit DAD1/OST2 [K12668]
- ddost (120803624): dolichyl-diphosphooligosaccharide---protein glycosyltransferase subunit DDOST/WBP1 [K12670]
- ssr1 (120789904): translocon-associated protein subunit alpha [K13249]
- 120807203: translocon-associated protein subunit alpha [K13249]
- ssr2 (120786809): translocon-associated protein subunit beta [K13250]
- zgc:136908 (120800254): zgc:136908 [K13525]
- vcp (120804863): transitional endoplasmic reticulum ATPase [K13525]
- yod1 (120783412): ubiquitin thioesterase OTU1 [K13719; EC 3.1.2.-]
- txndc5 (120789742): thioredoxin domain-containing protein 5 [K13984; EC 5.3.4.1]
- derl3 (120805514): Derlin-2/3 [K13989]
- derl2 (120806645): Derlin-2/3 [K13989]
- ckap4 (120797463): cytoskeleton-associated protein 4 [K13999]
- rrbp1a (120796468): ribosome-binding protein 1 [K14000]
- rrbp1b (120800725): ribosome-binding protein 1 [K14000]
- sil1 (120785560): nucleotide exchange factor SIL1 [K14001]
- preb (120784428): prolactin regulatory element-binding protein [K14003]
- sec13 (120807308): protein transport protein SEC13 [K14004]
- sec31b (120794254): protein transport protein SEC31 [K14005]
- sec31a (120806254): protein transport protein SEC31 [K14005]
- sec23a (120795446): protein transport protein SEC23 [K14006]
- sec23b (120800141): protein transport protein SEC23 [K14006]
- sec24b (120785363): protein transport protein SEC24 [K14007]
- sec24c (120794710): protein transport protein SEC24 [K14007]
- sec24d (120797115): protein transport protein SEC24 [K14007]
- sec24a (120802293): protein transport protein SEC24 [K14007]
- si:dkey-13n15.2 (120805505): protein transport protein SEC24 [K14007]
- erlec1 (120796959): endoplasmic reticulum lectin 1 [K14008]
- bcap31 (120803391): B-cell receptor-associated protein 31 [K14009]
- tram1 (120789982): translocating chain-associated membrane protein 1 [K14010]
- zgc:113278 (120804091): translocating chain-associated membrane protein 1 [K14010]
- ubxn6 (120790615): UBX domain-containing protein 6 [K14011]
- nsfl1c (120804366): UBX domain-containing protein 1 [K14012]
- 120793587: small VCP/p97-interacting protein [K14014]
- nploc4 (120794392): nuclear protein localization protein 4 [K14015]
- ufd1l (120805073): ubiquitin fusion degradation protein 1 [K14016]
- plaa (120797767): phospholipase A-2-activating protein [K14018]
- wfs1b (120785588): wolfamin [K14020]
- wfs1a (120800643): wolfamin [K14020]
- selenos (120792441): selenoprotein S [K14025]
- sel1l (120789265): SEL1 protein [K14026]
- herpud1 (120793510): homocysteine-responsive endoplasmic reticulum-resident ubiquitin-like domain member 1 protein [K14027]
- 120785164: dolichyl-diphosphooligosaccharide---protein glycosyltransferase subunit MAGT1/TUSC3 [K19478]
- tusc3 (120800775): dolichyl-diphosphooligosaccharide---protein glycosyltransferase subunit MAGT1/TUSC3 [K19478]
- man1b1b (120805701): endoplasmic reticulum Man9GlcNAc2 1,2-alpha-mannosidase [K23741; EC 3.2.1.209]
- man1b1a (120806846): endoplasmic reticulum Man9GlcNAc2 1,2-alpha-mannosidase [K23741; EC 3.2.1.209]
- ubxn1 (120785251): UBX domain-containing protein 1/4 [K24348]
- ubxn4 (120801230): UBX domain-containing protein 1/4 [K24348]
- ubxn2a (120788564): UBX domain-containing protein 2A [K24349]
- ostc (120797055): oligosaccharyltransferase complex subunit OSTC [K26501]
- tmem258 (120793588): transmembrane protein 258 [K26502]
- krtcap2 (120783728): dolichyl-diphosphooligosaccharide--protein glycosyltransferase subunit KCP2 [K28202]
